# Fryl
Organism: Rattus norvegicus (translated from human by orthology)
Evidence: text mining, prediction, high-throughput screens or automatic expansion of pathway diagrams; not curated as such by hand
Identifier: D3ZQY4

Text-mined or predicted regulation:
1. A0A0G2JSI8 regulates transcription of Fryl [HTRIdb, ReMap, DoRothEA confidence D; PMID 20610535]
2. Fos (Protein c-Fos) regulates transcription of Fryl [ENCODE-proximal, PAZAR, DoRothEA confidence D; PMID 20139302]
3. Transcription factors without a cited paper, each regulates transcription of Fryl: A0A8I5ZMQ8, E2f4, Egr1, Ets1, Gata3, Hnf4a, Mitf, Tfap2c, Tp53 [PAZAR, DoRothEA confidence D]; A6HID6, Meis2 [JASPAR, ReMap, DoRothEA confidence C]; A6IHU9, A6IUK8, A6IXY6, A6K7B1, A6KCI3, Arid3a, Cdx2, Cebpb, Cebpz, Elf3, Eomes, Erg, Foxk2, Foxp1, Gata1, Gtf2b, Hmbox1, Hnf1b, Ikzf1, Irf1, Irf3, Klf6, Maff, Mafg, Nfe2, Nrif1, Onecut1, Pax6, Pknox1, Pou4f2, Q6MG87, Sox11, Sox6, Terf1, Terf2, Tp63, Zeb2, Znf750 [ReMap, DoRothEA confidence D]; A6JL60, Satb1 [ARACNe-GTEx, ReMap, DoRothEA confidence C]; Foxa1, Gata2, Tal1 [PAZAR, ReMap, DoRothEA confidence B]; Meis1, Otx2, Pdx1 [HOCOMOCO, ReMap, DoRothEA confidence C]; Nfya [ENCODE-proximal, ReMap, DoRothEA confidence D]; Nfyb, Sp1 [ENCODE-proximal]